Amino acid metabolism > shikimate group amino acid biosynthesis > shikimate pathway > 5-enolpyruvyl-shikimate 3-phosphate (EPSP) synthase
Glycine max, MapMan bin assignment (MapMan store resource 533)

Identifier: 4.5.1.5
Parent bin: Amino acid metabolism > shikimate group amino acid biosynthesis > shikimate pathway

Genes assigned to this bin (2):
- LOC100811089 (3-phosphoshikimate 1-carboxyvinyltransferase 2)
- LOC100789268 (3-phosphoshikimate 1-carboxyvinyltransferase 2)
